Rhodococcus antarcticus 75

Carbohydrate-active enzymes of this genome, by CAZy family (locus or protein name [GenBank protein]).
Taxonomy ID: 2987751
Lineage: cellular organisms; Bacteria; Bacillati; Actinomycetota; Actinomycetes; Mycobacteriales; Nocardiaceae; Rhodococcus
Glycoside Hydrolases (GH) in 33 proteins; GlycosylTransferases (GT) in 54 proteins; Carbohydrate Esterases (CE) in 3 proteins; Carbohydrate-Binding Modules (CBM) in 7 proteins

GH1
  RHODO2019_09330 [UZJ23440.1]
GH2
  RHODO2019_14800 [UZJ24398.1]
GH3
  RHODO2019_16200 [UZJ24642.1]
GH6
  RHODO2019_15095 [UZJ24450.1]
GH8
  RHODO2019_15085 [UZJ24448.1]
GH13
  RHODO2019_11560 [UZJ23836.1]
  RHODO2019_12765 [UZJ24047.1]
  RHODO2019_09690 (TreY) [UZJ26607.1]
  RHODO2019_04010 (TreS) [UZJ26510.1]
  RHODO2019_14290 [UZJ24312.1]
  RHODO2019_04015 [UZJ25628.1]
GH15
  RHODO2019_11245 [UZJ23779.1]
  RHODO2019_06095 [UZJ26001.1]
  RHODO2019_15835 [UZJ24576.1]
GH23
  RHODO2019_18655 [UZJ27013.1]
GH36
  RHODO2019_14760 [UZJ24391.1]
GH42
  RHODO2019_14780 [UZJ24395.1]
GH57
  RHODO2019_04060 [UZJ25637.1]
GH65
  RHODO2019_06040 [UZJ25991.1]
GH76
  RHODO2019_00485 [UZJ25028.1]
GH77
  RHODO2019_17650 (MalQ) [UZJ24897.1]
GHnc
  RHODO2019_17410 (fragment) [UZJ24852.1]
  RHODO2019_12945 [UZJ26662.1]
  RHODO2019_12940 [UZJ24072.1]
  RHODO2019_13035 [UZJ26666.1]
  RHODO2019_08430 [UZJ26406.1]
  RHODO2019_00570 [UZJ25044.1]
GHnc+CBM50
  RHODO2019_14210 [UZJ24297.1]
GT1
  RHODO2019_06290 [UZJ26037.1]
  RHODO2019_05365 [UZJ25865.1]
  RHODO2019_05230 [UZJ25842.1]
GT2
  RHODO2019_08155 [UZJ26360.1]
  RHODO2019_15070 [UZJ24445.1]
  RHODO2019_09915 [UZJ23542.1]
  RHODO2019_00090 [UZJ26753.1]
  RHODO2019_08015 [UZJ26336.1]
  RHODO2019_15810 [UZJ24571.1]
  RHODO2019_03470 [UZJ26495.1]
  RHODO2019_14280 (MftF) [UZJ24310.1]
  RHODO2019_17195 [UZJ24816.1]
  RHODO2019_00220 [UZJ24983.1]
  RHODO2019_00095 [UZJ24960.1]
  RHODO2019_03515 [UZJ25547.1]
  RHODO2019_15685 [UZJ26715.1]
  RHODO2019_15725 [UZJ24554.1]
  RHODO2019_15660 [UZJ26714.1]
  RHODO2019_10535 [UZJ23649.1]
  RHODO2019_15665 [UZJ24543.1]
GT2+GT4
  RHODO2019_00055 [UZJ24953.1]
GT4
  RHODO2019_12310 (GlgA) [UZJ23962.1]
  RHODO2019_17690 [UZJ24904.1]
  RHODO2019_08160 [UZJ26361.1]
  RHODO2019_00065 [UZJ24955.1]
  RHODO2019_00025 [UZJ24947.1]
  RHODO2019_00075 (fragment) [UZJ24957.1]
  RHODO2019_01600 (MshA) [UZJ25221.1]
  RHODO2019_04055 [UZJ25636.1]
  RHODO2019_10040 [UZJ23565.1]
  RHODO2019_00145 [UZJ24968.1]
  RHODO2019_00080 [UZJ24958.1]
  RHODO2019_00010 (fragment) [UZJ24944.1]
GT4+GT4
  RHODO2019_00175 [UZJ24974.1]
GT20
  RHODO2019_14750 [UZJ24389.1]
GT28
  RHODO2019_09810 [UZJ26610.1]
GT35
  RHODO2019_04020 (GlgP) [UZJ25629.1]
GT39
  RHODO2019_13065 [UZJ24090.1]
GT51
  RHODO2019_16650 [UZJ24719.1]
  RHODO2019_14615 [UZJ24368.1]
  RHODO2019_01360 [UZJ25184.1]
  RHODO2019_15310 [UZJ24486.1]
GT81
  RHODO2019_12350 [UZJ23970.1]
GT87
  RHODO2019_09945 [UZJ23547.1]
  RHODO2019_12465 [UZJ23991.1]
GT119
  RHODO2019_16325 [UZJ24662.1]
  RHODO2019_09815 (FtsW) [UZJ23525.1]
GTnc
  RHODO2019_08130 [UZJ26355.1]
  RHODO2019_08170 [UZJ26363.1]
  RHODO2019_00165 [UZJ24972.1]
  RHODO2019_00105 [UZJ24962.1]
  RHODO2019_08150 [UZJ26359.1]
  RHODO2019_00120 [UZJ24965.1]
CE14
  RHODO2019_17130 [UZJ24805.1]
  RHODO2019_12845 (McA) [UZJ24055.1]
  RHODO2019_12420 (MshB) [UZJ23984.1]
CBM48+GH13
  RHODO2019_04025 (GlgX) [UZJ25630.1]
  RHODO2019_04825 (GlgX) [UZJ25771.1]
  RHODO2019_09685 (GlgX) [UZJ23503.1]
  RHODO2019_09695 (TreZ) [UZJ23504.1]
  RHODO2019_04000 (GlgB) [UZJ25626.1]
CBM50
  RHODO2019_00905 [UZJ25103.1]